# Glycerolipid metabolism - Ovis canadensis (bighorn sheep)
KEGG pathway ocan00561
Organism: Ovis canadensis (bighorn sheep) (Eukaryotes > Animals > Mammals > Artiodactyla)
The steps and any description are KEGG's general ones. This genome's genes are matched to them by orthology.
Only part of this genome's gene assignments is listed here.
Class: Metabolism > Lipid metabolism

[Acylglycerol degradation (module M00098, complete in this genome)]
(1) Triacylglycerol => 1,2-Diacyl-sn-glycerol. Triacylglycerol + H2O <=> 1,2-Diacyl-sn-glycerol + Fatty acid (R02250, EC 3.1.1.3). Catalysed by bile salt-stimulated lipase: CEL (138438015); patatin-like phospholipase domain-containing protein 3: PNPLA3 (138436146); pancreatic triacylglycerol lipase: PNLIP (138427438); pancreatic lipase-related protein 1: 138427649; pancreatic lipase-related protein 2: 138427484; patatin-like phospholipase domain-containing protein 2: PNPLA2 (138427119); endothelial lipase: LIPG (138428199).
(2) 1,2-Diacyl-sn-glycerol => 1-Acylglycerol. 1,2-Diacyl-sn-glycerol + H2O <=> 1-Acylglycerol + Fatty acid (R02687, EC 3.1.1.3). Catalysed by bile salt-stimulated lipase: CEL; patatin-like phospholipase domain-containing protein 3: PNPLA3; pancreatic triacylglycerol lipase: PNLIP; pancreatic lipase-related protein 1: 138427649; pancreatic lipase-related protein 2: 138427484; patatin-like phospholipase domain-containing protein 2: PNPLA2; endothelial lipase: LIPG.
(3) 1-Acylglycerol => Glycerol. 1-Acylglycerol + H2O <=> Glycerol + Fatty acid (R01351, EC 3.1.1.23). Catalysed by abhydrolase domain-containing protein 16A: ABHD16A (138425381).

[Triacylglycerol biosynthesis (module M00089, partly present)]
(1) sn-Glycerol 3-phosphate => 1-Acyl-sn-glycerol 3-phosphate. Reaction R00851.
(2) 1-Acyl-sn-glycerol 3-phosphate => Phosphatidate. Phosphatidate + CoA <=> 1-Acyl-sn-glycerol 3-phosphate + Acyl-CoA (R02241, EC 2.3.1.51). Catalysed by lysocardiolipin and lysophospholipid acyltransferase: LCLAT1 (138436761); lysophosphatidic acid acyltransferase / lysophosphatidylinositol acyltransferase: AGPAT3 (138436329); lysophosphatidiate acyltransferase: AGPAT5 (138430980).
(3) Phosphatidate => 1,2-Diacyl-sn-glycerol. Phosphatidate + H2O <=> 1,2-Diacyl-sn-glycerol + Orthophosphate (R02239, EC 3.1.3.4). Catalysed by phospholipid phosphatase: PLPP1 (138422001), PLPP2 (138440335), PLPP3 (138441543); phosphatidate phosphatase LPIN: LPIN3 (138417737), LPIN2 (138428111), LPIN1 (138435467); diacylglycerol diphosphate phosphatase / phosphatidate phosphatase: PLPP4 (138427875), PLPP5 (138430956).
(4) 1,2-Diacyl-sn-glycerol => Triacylglycerol. Triacylglycerol + CoA <=> 1,2-Diacyl-sn-glycerol + Acyl-CoA (R02251, EC 2.3.1.20). Catalysed by diacylglycerol O-acyltransferase 1: DGAT1 (138445644); diacylglycerol O-acyltransferase 2: DGAT2 (138421236).

[Further reactions]
* Glycerol => sn-Glycerol 3-phosphate. ATP + Glycerol <=> ADP + sn-Glycerol 3-phosphate (R00847, EC 2.7.1.30). Catalysed by glycerol kinase: 138432920, GK2 (138442929), GK (138930960).
* 1-Acylglycerol => 1,2-Diacyl-sn-glycerol. Acyl-CoA + 1-Acylglycerol <=> CoA + 1,2-Diacyl-sn-glycerol (R03755, EC 2.3.1.22). Catalysed by 2-acylglycerol O-acyltransferase 2: 138420596; 2-acylglycerol O-acyltransferase 1: MOGAT1 (138432921); DGAT1/2-independent enzyme synthesizing storage lipids: TMEM68 (138445769).
* 1,2-Diacyl-sn-glycerol => Phosphatidate. ATP + 1,2-Diacyl-sn-glycerol <=> ADP + Phosphatidate (R02240, EC 2.7.1.107). Catalysed by diacylglycerol kinase (ATP): DGKZ (138420677), DGKG (138422928), DGKA (138437537), DGKD (138437538), DGKB (138439176), DGKI (138439538), DGKQ (138442808), DGKH (138446449), DGKE (138447138), DGKK (138930719).
* Digalactosyl-diacylglycerol => 1,2-Diacyl-3-beta-D-galactosyl-sn-glycerol. Digalactosyl-diacylglycerol + H2O <=> 1,2-Diacyl-3-beta-D-galactosyl-sn-glycerol + D-Galactose (R04470, EC 3.2.1.22). Catalysed by alpha-galactosidase: GLA (138930605).
* 1-Acylglycerol => 1,2-Diacyl-sn-glycerol. 2,3-Dehydroacyl-CoA + 1-Acylglycerol <=> CoA + 1,2-Diacyl-sn-glycerol (R03756, EC 2.3.1.22). Catalysed by 2-acylglycerol O-acyltransferase 2: 138420596; 2-acylglycerol O-acyltransferase 1: MOGAT1; DGAT1/2-independent enzyme synthesizing storage lipids: TMEM68.
* Glycerone => Glycerone phosphate. ATP + Glycerone <=> ADP + Glycerone phosphate (R01011, EC 2.7.1.29). Catalysed by triose/dihydroxyacetone kinase / FAD-AMP lyase (cyclizing): TKFC (138426555).
* Glycerol <=> D-Glyceraldehyde. Glycerol + NAD+ <=> D-Glyceraldehyde + NADH + H+ (R01036, EC 1.1.1.21). Catalysed by aldehyde reductase: 138434688, AKR1B1 (138439511).
* D-Glycerate => 2-Phospho-D-glycerate. D-Glycerate + ATP <=> 2-Phospho-D-glycerate + ADP (R08572, EC 2.7.1.165). Catalysed by glycerate 2-kinase: GLYCTK (138424850).
* Glycerol <=> D-Glyceraldehyde. Glycerol + NADP+ <=> D-Glyceraldehyde + NADPH + H+ (R01041, EC 1.1.1.2, 1.1.1.21). Catalysed by alcohol dehydrogenase (NADP+): AKR1A1 (138440506); aldehyde reductase: 138434688, AKR1B1.

[Modules complete in this genome]
* Acylglycerol degradation (M00098)
